Polypeptide chain elongation in Acidomonas methanolica NBRC 104435

Class: Protein biosynthesis. Proteins placed by automatic annotation (unreviewed entries).

Other members. Genes: efp (Amme_032_003, A0A023D4D2)
